Protein lipoylation via endogenous pathway in Sphingobacterium gobiense

Class: Protein modification. Proteins placed by automatic annotation (unreviewed entries).

Sub-pathway: protein N(6)-(lipoyl)lysine from octanoyl-[acyl-carrier-protein]
Step 1 of 2: lipoyl(octanoyl) transferase (EC 2.3.1.181). Genes: lipB (C5749_18880, A0A2S9JD03)
  octanoyl-[ACP] + L-lysyl-[protein] = N(6)-octanoyl-L-lysyl-[protein] + holo-[ACP] + H(+) [RHEA:17665]
Step 2 of 2: lipoyl synthase (EC 2.8.1.8). Genes: lipA (C5749_15135, A0A2S9JHS9)
  [[Fe-S] cluster scaffold protein carrying a second [4Fe-4S](2+) cluster] + N(6)-octanoyl-L-lysyl-[protein] + 2 oxidized [2Fe-2S]-[ferredoxin] + 2 S-adenosyl-L-methionine + 4 H(+) = [[Fe-S] cluster scaffold protein] + N(6)-[(R)-dihydrolipoyl]-L-lysyl-[protein] + 4 Fe(3+) + 2 hydrogen sulfide + 2 5'-deoxyadenosine + 2 L-methionine + 2 reduced [2Fe-2S]-[ferredoxin] [RHEA:16585]
